A KEGG organism pathway
Organism: Thiothrix litoralis (Prokaryotes > Bacteria > other Gammaproteobacteria > Thiothrix)
The steps and any description are KEGG's general ones. This genome's genes are matched to them by orthology.

Reaction sequence 1 (genes listed for only part of it):
1) L-Methionine => S-Adenosyl-L-methionine. Orthophosphate + Diphosphate + S-Adenosyl-L-methionine <=> ATP + L-Methionine + H2O (R00177, EC 2.5.1.6). Catalysed by S-adenosylmethionine synthetase: metK (J9253_18250).
2) S-Adenosyl-L-methionine => S-Adenosylmethioninamine. S-Adenosyl-L-methionine + H+ <=> S-Adenosylmethioninamine + CO2 (R00178, EC 4.1.1.50). Catalysed by S-adenosylmethionine decarboxylase: speD (J9253_14805).
3) S-Adenosylmethioninamine => 5'-Methylthioadenosine. S-Adenosylmethioninamine + Putrescine <=> 5'-Methylthioadenosine + Spermidine (R01920, EC 2.5.1.16). Catalysed by spermidine synthase: speE (J9253_16035).
4) 5'-Methylthioadenosine => 5-Methylthio-D-ribose. Reaction R01401. No gene is listed for this step.
5) 5-Methylthio-D-ribose => S-Methyl-5-thio-D-ribose 1-phosphate. Reaction R04143. No gene is listed for this step.
- Alternative to steps 4-5: 5'-Methylthioadenosine => S-Methyl-5-thio-D-ribose 1-phosphate. 5'-Methylthioadenosine + Orthophosphate <=> Adenine + S-Methyl-5-thio-D-ribose 1-phosphate (R01402, EC 2.4.2.28). Catalysed by purine-nucleoside/S-methyl-5'-thioadenosine phosphorylase / adenosine deaminase: pgeF (J9253_02445).
6) S-Methyl-5-thio-D-ribose 1-phosphate <=> S-Methyl-5-thio-D-ribulose 1-phosphate (R04420, EC 5.3.1.23). Catalysed by methylthioribose-1-phosphate isomerase: mtnA (J9253_04425).
7) S-Methyl-5-thio-D-ribulose 1-phosphate => 2,3-Diketo-5-methylthiopentyl-1-phosphate. S-Methyl-5-thio-D-ribulose 1-phosphate <=> 2,3-Diketo-5-methylthiopentyl-1-phosphate + H2O (R07392, EC 4.2.1.109). Catalysed by methylthioribulose-1-phosphate dehydratase: J9253_14905.
8) 2,3-Diketo-5-methylthiopentyl-1-phosphate => 2-Hydroxy-3-keto-5-methylthiopentenyl-1-phosphate. Reaction R07393. No gene is listed for this step.
9) 2-Hydroxy-3-keto-5-methylthiopentenyl-1-phosphate => 1,2-Dihydroxy-5-(methylthio)pent-1-en-3-one. Reaction R07394. No gene is listed for this step.
- Alternative to steps 8-9: 2,3-Diketo-5-methylthiopentyl-1-phosphate => 1,2-Dihydroxy-5-(methylthio)pent-1-en-3-one. 2,3-Diketo-5-methylthiopentyl-1-phosphate + H2O <=> 1,2-Dihydroxy-5-(methylthio)pent-1-en-3-one + Orthophosphate (R07395, EC 3.1.3.77). Catalysed by enolase-phosphatase E1: mtnC (J9253_14895).
10) 1,2-Dihydroxy-5-(methylthio)pent-1-en-3-one => 4-Methylthio-2-oxobutanoic acid. 1,2-Dihydroxy-5-(methylthio)pent-1-en-3-one + Oxygen <=> 4-Methylthio-2-oxobutanoic acid + Formate (R07364, EC 1.13.11.54). Catalysed by 1,2-dihydroxy-3-keto-5-methylthiopentene dioxygenase: J9253_14900.
11) 4-Methylthio-2-oxobutanoic acid => L-Methionine. Reaction R07396 or R12507. No gene is listed for this step.

Reaction sequence 2 (genes listed for only part of it):
1) L-Aspartate => 4-Phospho-L-aspartate. ATP + L-Aspartate <=> ADP + 4-Phospho-L-aspartate (R00480, EC 2.7.2.4). Catalysed by aspartate kinase: J9253_03815.
2) 4-Phospho-L-aspartate => L-Aspartate 4-semialdehyde. L-Aspartate 4-semialdehyde + Orthophosphate + NADP+ <=> 4-Phospho-L-aspartate + NADPH + H+ (R02291, EC 1.2.1.11). Catalysed by aspartate-semialdehyde dehydrogenase: J9253_11840, asd (J9253_15360).
3) L-Aspartate 4-semialdehyde <=> L-Homoserine. L-Homoserine + NAD+ <=> L-Aspartate 4-semialdehyde + NADH + H+ (R01773, EC 1.1.1.3). Catalysed by homoserine dehydrogenase: J9253_06195. Alternatively: L-Homoserine + NADP+ <=> L-Aspartate 4-semialdehyde + NADPH + H+ (R01775, EC 1.1.1.3). Catalysed by homoserine dehydrogenase: J9253_06195.
4) L-Homoserine <=> O-Succinyl-L-homoserine. Succinyl-CoA + L-Homoserine <=> CoA + O-Succinyl-L-homoserine (R01777, EC 2.3.1.46). Catalysed by homoserine O-succinyltransferase/O-acetyltransferase: J9253_03175.
5) O-Succinyl-L-homoserine => L-Cystathionine. Reaction R03260. No gene is listed for this step.
6) From the product of step 3: L-Homoserine => O-Phospho-L-homoserine. Reaction R01771. No gene is listed for this step.
7) O-Phospho-L-homoserine => L-Cystathionine. Reaction R13363. No gene is listed for this step.
8) L-Cystathionine => L-Homocysteine. Reaction R01286. No gene is listed for this step.
9) L-Homocysteine => L-Methionine. 5-Methyltetrahydrofolate + L-Homocysteine <=> Tetrahydrofolate + L-Methionine (R00946, EC 2.1.1.13). Catalysed by 5-methyltetrahydrofolate--homocysteine methyltransferase: metH (J9253_05580).

Reaction sequence 3 (genes listed for only part of it):
1) L-Methionine => S-Adenosyl-L-methionine. Reaction R00177 (metK), as in step 1 of reaction sequence 1.
2) S-Adenosyl-L-methionine => S-Adenosyl-L-homocysteine. S-Adenosyl-L-methionine + DNA cytosine <=> S-Adenosyl-L-homocysteine + 5-Methylcytosine in DNA (R04858, EC 2.1.1.37). Catalysed by DNA (cytosine-5)-methyltransferase 1: J9253_14715, J9253_15400, dcm (J9253_16410).
3) S-Adenosyl-L-homocysteine => L-Homocysteine. S-Adenosyl-L-homocysteine + H2O <=> Adenosine + L-Homocysteine (R00192, EC 3.13.2.1). Catalysed by adenosylhomocysteinase: J9253_18245.
4) L-Serine + L-Homocysteine => L-Cystathionine. Reaction R01290. No gene is listed for this step.

Further reactions:
- L-Serine <=> O-Acetyl-L-serine. L-Serine + Acetyl-CoA <=> O-Acetyl-L-serine + CoA (R00586, EC 2.3.1.30). Catalysed by serine O-acetyltransferase: cysE (J9253_07220), cysE (J9253_12035), J9253_19055.
- L-Methionine => Methanethiol. L-Methionine + H2O <=> Methanethiol + Ammonia + 2-Oxobutanoate (R00654, EC 4.4.1.11). Catalysed by methionine-gamma-lyase: J9253_15240.
- Methanethiol => L-Methionine. O-Acetyl-L-homoserine + Methanethiol <=> L-Methionine + Acetate (R00651, EC 2.5.1.49). Catalysed by O-acetylhomoserine (thiol)-lyase: J9253_19270.
- 5'-Methylthioadenosine => 5'-S-Methyl-5'-thioinosine. 5'-Methylthioadenosine + H2O <=> 5'-S-Methyl-5'-thioinosine + Ammonia (R09660, EC 3.5.4.31). Catalysed by 5-methylthioadenosine/S-adenosylhomocysteine deaminase: J9253_04420.
- 5'-S-Methyl-5'-thioinosine => S-Methyl-5-thio-D-ribose 1-phosphate. 5'-S-Methyl-5'-thioinosine + Orthophosphate <=> Hypoxanthine + S-Methyl-5-thio-D-ribose 1-phosphate (R09668, EC 2.4.2.44). Catalysed by 5'-methylthioinosine phosphorylase: J9253_03375.
- 1,2-Dihydroxy-5-(methylthio)pent-1-en-3-one => 3-(Methylthio)propanoate. 1,2-Dihydroxy-5-(methylthio)pent-1-en-3-one + Oxygen <=> 3-(Methylthio)propanoate + Formate + CO (R07363, EC 1.13.11.53). Catalysed by 1,2-dihydroxy-3-keto-5-methylthiopentene dioxygenase: J9253_14900.
- S-Inosyl-L-homocysteine => S-Adenosyl-L-homocysteine. S-Adenosyl-L-homocysteine + H2O <=> S-Inosyl-L-homocysteine + Ammonia (R00193, EC 3.5.4.28). Catalysed by 5-methylthioadenosine/S-adenosylhomocysteine deaminase: J9253_04420.
- L-Homoserine => O-Acetyl-L-homoserine. Acetyl-CoA + L-Homoserine <=> CoA + O-Acetyl-L-homoserine (R01776, EC 2.3.1.31). Catalysed by homoserine O-succinyltransferase/O-acetyltransferase: J9253_03175.
- O-Acetyl-L-homoserine => L-Homocysteine. O-Acetyl-L-homoserine + Hydrogen sulfide <=> L-Homocysteine + Acetate (R01287, EC 2.5.1.49). Catalysed by O-acetylhomoserine (thiol)-lyase: J9253_19270.
- O-Acetyl-L-homoserine => L-Homocysteine. O-Acetyl-L-homoserine + Thiosulfate + Thioredoxin + H+ <=> L-Homocysteine + Sulfite + Thioredoxin disulfide + Acetate (R02026). Catalysed by O-acetylhomoserine (thiol)-lyase: J9253_19270.
- 2-Oxobutanoate <=> (S)-2-Aminobutanoate. (S)-2-Aminobutanoate + 2-Oxoglutarate <=> 2-Oxobutanoate + L-Glutamate (R10991, EC 2.6.1.42). Catalysed by branched-chain amino acid aminotransferase: J9253_14730.
- (S)-2-Aminobutanoate => gamma-L-Glutamyl-L-2-aminobutyrate. ATP + L-Glutamate + (S)-2-Aminobutanoate <=> ADP + Orthophosphate + gamma-L-Glutamyl-L-2-aminobutyrate (R10993, EC 6.3.2.2). Catalysed by glutamate---cysteine ligase: J9253_15590.
- O-Succinyl-L-homoserine => L-Homocysteine. O-Succinyl-L-homoserine + Hydrogen sulfide <=> L-Homocysteine + Succinate (R01288, EC 2.5.1.-). Catalysed by O-succinylhomoserine sulfhydrylase: J9253_11500.
- 3-Sulfino-L-alanine => 3-Sulfinylpyruvate. 3-Sulfino-L-alanine + 2-Oxoglutarate <=> 3-Sulfinylpyruvate + L-Glutamate (R02619, EC 2.6.1.1). Catalysed by aspartate aminotransferase: J9253_06965.
- L-Cysteine <=> Mercaptopyruvate. L-Cysteine + 2-Oxoglutarate <=> Mercaptopyruvate + Glutamate (R00896, EC 2.6.1.1). Catalysed by aspartate aminotransferase: J9253_06965.
- L-Cysteate <=> 3-Sulfopyruvate. L-Cysteate + 2-Oxoglutarate <=> 3-Sulfopyruvate + L-Glutamate (R02433, EC 2.6.1.1). Catalysed by aspartate aminotransferase: J9253_06965.
- O-Phospho-L-serine <=> 3-Phosphonooxypyruvate. O-Phospho-L-serine + 2-Oxoglutarate <=> 3-Phosphonooxypyruvate + L-Glutamate (R04173, EC 2.6.1.52). Catalysed by phosphoserine aminotransferase: serC (J9253_03315).
- 3-Phosphonooxypyruvate <=> 3-Phospho-D-glycerate. 3-Phospho-D-glycerate + NAD+ <=> 3-Phosphonooxypyruvate + NADH + H+ (R01513, EC 1.1.1.95). Catalysed by D-3-phosphoglycerate dehydrogenase / 2-oxoglutarate reductase: J9253_03330.
- O-Acetyl-L-serine => S-Sulfo-L-cysteine. O-Acetyl-L-serine + Thiosulfate <=> S-Sulfo-L-cysteine + Acetate (R03132, EC 2.5.1.144). Catalysed by S-sulfo-L-cysteine synthase (O-acetyl-L-serine-dependent): cysM (J9253_10000).

Compounds on the reference map, across all species:
S-Adenosyl-L-methionine; S-Adenosyl-L-homocysteine; Pyruvate; L-Alanine; L-Aspartate; Glutathione; Sulfate; L-Serine; L-Methionine; Sulfite; L-Cysteine; 2-Oxobutanoate; L-Homocysteine; 5'-Methylthioadenosine; 3-Phospho-D-glycerate; L-Homoserine; Hydrogen sulfide; Methanethiol; L-Aspartate 4-semialdehyde; L-Cystine; L-Cysteate; 3-Sulfino-L-alanine; D-Cysteine; Mercaptopyruvate; O-Acetyl-L-serine; O-Phospho-L-serine; O-Acetyl-L-homoserine; O-Phospho-L-homoserine; O-Succinyl-L-homoserine; S-Adenosylmethioninamine; 4-Methylthio-2-oxobutanoic acid; 1-Aminocyclopropane-1-carboxylate; L-Homocystine; Thiocysteine; Dehydroalanine; L-Cystathionine; (S)-2-Aminobutanoate; L-Methionine S-oxide; 4-Phospho-L-aspartate; 5-Methylthio-D-ribose; N-Formylmethionine; 3-Phosphonooxypyruvate; S-Inosyl-L-homocysteine; S-Ribosyl-L-homocysteine; S-Methyl-5-thio-D-ribose 1-phosphate; S-Methyl-5-thio-D-ribulose 1-phosphate; Nicotianamine; Aminoacyl-L-methionine; S-Glutathionyl-L-cysteine; 3-Sulfinylpyruvate; 3-Sulfopyruvate; 3-Mercaptolactate; S-Sulfo-L-cysteine; Ethylene; 3-(Methylthio)propanoate; Sulfur dioxide; 1-Deoxy-D-xylulose 5-phosphate; HSO3-; (S)-3-Sulfolactate; (2R)-3-Sulfolactate; 1,2-Dihydroxy-5-(methylthio)pent-1-en-3-one; 2,3-Diketo-5-methylthiopentyl-1-phosphate; 2-Hydroxy-3-keto-5-methylthiopentenyl-1-phosphate; N-Acyl-L-homoserine lactone; 5'-S-Methyl-5'-thioinosine; gamma-L-Glutamyl-L-2-aminobutyrate; Ophthalmate; S-Methyl-1-thio-D-xylulose 5-phosphate

The pathway described above: Cysteine and methionine metabolism - Thiothrix litoralis
KEGG pathway tlo00270
Class: Metabolism > Amino acid metabolism

Cysteine and methionine are sulfur-containing amino acids. Cysteine is synthesized from serine through different pathways in different organism groups. In bacteria and plants, cysteine is converted from serine (via acetylserine) by transfer of hydrogen sulfide. In animals, methionine-derived homocysteine is used as sulfur source and its condensation product with serine (cystathionine) is converted to cysteine. Cysteine is metabolized to pyruvate in multiple routes. Methionine is an essential amino acid, which animals cannot synthesize. In bacteria and plants, methionine is synthesized from aspartate. S-Adenosylmethionine (SAM), synthesized from methionine and ATP, is a methyl group donor in many important transfer reactions including DNA methylation for regulation of gene expression. SAM may also be used to regenerate methionine in the methionine salvage pathway.

Related pathways:
- Glycolysis / Gluconeogenesis; Alanine, aspartate and glutamate metabolism; Glycine, serine and threonine metabolism; Valine, leucine and isoleucine biosynthesis; Taurine and hypotaurine metabolism; Glutathione metabolism; Pyruvate metabolism; Propanoate metabolism; Pantothenate and CoA biosynthesis; Terpenoid backbone biosynthesis; Sulfur metabolism
